Teichoic acid biosynthesis - Chryseobacterium indoltheticum
KEGG pathway cil00552
Organism: Chryseobacterium indoltheticum (Prokaryotes > Bacteria > Bacteroidota > Chryseobacterium)
The steps and any description are KEGG's general ones. This genome's genes are matched to them by orthology.
Class: Metabolism > Glycan biosynthesis and metabolism

Teichoic acids (TAs) are a class of cell surface glycopolymers found in the cell wall of Gram-positive bacteria. They are anionic polymers consisting of glycerol phosphate (GroP) or ribitol phosphate (RboP) repeat units linked by phosphodiester bonds. There are two types of teichoic acids: wall teichoic acid (WTA), which is attached to peptidoglycan by a disaccharide linkage unit, and lipoteichoic acid (LTA), which is attached to the plasma membrane by the Glc-DAG anchor. The repat units of both WTA and LTA may further be modified by glycosyl residues and/or D-alanine esters, generating structural variations.

Reactions:
* di-trans,poly-cis-Undecaprenyl diphosphate => di-trans,poly-cis-Undecaprenyl phosphate. di-trans,poly-cis-Undecaprenyl diphosphate + H2O <=> di-trans,poly-cis-Undecaprenyl phosphate + Orthophosphate (R05627, EC 3.6.1.27). Catalysed by undecaprenyl-diphosphatase: EG358_08980; undecaprenyl-diphosphatase: EG358_10700.
* UDP-N-acetyl-D-glucosamine + di-trans,poly-cis-Undecaprenyl phosphate => N-Acetyl-alpha-D-glucosaminyl-diphospho-ditrans,octacis-undecaprenol. UDP-N-acetyl-D-glucosamine + di-trans,poly-cis-Undecaprenyl phosphate <=> N-Acetyl-alpha-D-glucosaminyl-diphospho-ditrans,octacis-undecaprenol + UMP (R12859, EC 2.7.8.33). Catalysed by UDP-GlcNAc:undecaprenyl-phosphate/decaprenyl-phosphate GlcNAc-1-phosphate transferase: EG358_19625.
